1,4-dihydroxy-2-naphthoate biosynthesis in Pseudonocardia thermophila

Class: Quinol/quinone metabolism. Proteins placed by automatic annotation (unreviewed entries).

Sub-pathway: 1,4-dihydroxy-2-naphthoate from chorismate
Step 2 of 7: 2-succinyl-5-enolpyruvyl-6-hydroxy-3-cyclohexene-1-carboxylic-acid synthase (EC 2.2.1.9). Genes: menD (SAMN05443637_11949, A0A1M6Y8H3)
  isochorismate + 2-oxoglutarate + H(+) = 5-enolpyruvoyl-6-hydroxy-2-succinyl-cyclohex-3-ene-1-carboxylate + CO2 [RHEA:25593]
Step 4 of 7: o-succinylbenzoate synthase (EC 4.2.1.113). Genes: menC (SAMN05443637_104227, A0A1M6R7S4)
  (1R,6R)-6-hydroxy-2-succinyl-cyclohexa-2,4-diene-1-carboxylate = 2-succinylbenzoate + H2O [RHEA:10196]
Step 6 of 7: 1,4-dihydroxy-2-naphthoyl-CoA synthase (EC 4.1.3.36). Genes: menB (SAMN05443637_11955, A0A1M6Y8N6)
  2-succinylbenzoyl-CoA + H(+) = 1,4-dihydroxy-2-naphthoyl-CoA + H2O [RHEA:26562]
